GMP biosynthesis in Hydrogenophilus thermoluteolus

Class: Purine metabolism. Proteins placed by automatic annotation (unreviewed entries).

Sub-pathway: GMP from XMP (L-Gln route)
Step 1 of 1: GMP synthase (glutamine-hydrolyzing) (EC 6.3.5.2). Genes: guaA (HPTL_1154, A0A2Z6DYK0)
  XMP + L-glutamine + ATP + H2O = GMP + L-glutamate + AMP + diphosphate + 2 H(+) [RHEA:11680]
